Organism: Litorilituus lipolyticus. Proteins placed by automatic annotation (unreviewed entries).

Sub-pathway: CTP from cytidine
Step 1 of 3: uridine/cytidine kinase (EC 2.7.1.48). Genes: udk (EPA86_06995, A0A502KXZ1)
  cytidine + ATP = CMP + ADP + H(+) [RHEA:24674]
  uridine + ATP = UMP + ADP + H(+) [RHEA:16825]

Pathway: CTP biosynthesis via salvage pathway (pyrimidine metabolism) in Litorilituus lipolyticus.
